EMBL GEMs Sebaldella termitidis ATCC 33386: Alanine and Aspartate Metabolism
Organism: Sebaldella termitidis ATCC 33386
6 reactions and 9 genes.
The model file names no subsystems; reactions are grouped by the subsystem or pathway that their identifiers have in BiGG, VMH, KEGG or MetaCyc, so a group may be only a fragment of its pathway.

1. Alanine racemase, EC 5.1.1.1
   L-Alanine <=> D-Alanine  (cytosol)
   Genes: WP_012861256.1 or WP_012862175.1

2. L-alanine transaminase, EC 2.6.1.2
   2-Oxoglutarate + L-Alanine <=> L-Glutamate + Pyruvate  (cytosol)
   Genes: WP_012859600.1 or WP_012861686.1

3. Aspartate transaminase, EC 2.6.1.1
   2-Oxoglutarate + L-Aspartate <=> L-Glutamate + Oxaloacetate  (cytosol)
   Genes: WP_012861686.1 or WP_012862799.1 or WP_012862843.1

4. E L-alanine-alpha-keto acid aminotransferase, EC 2.6.1.12
   L-Alanine + Oxaloacetate <=> L-Aspartate + Pyruvate  (cytosol)
   Genes: WP_012859869.1

5. Asparagine synthase (glutamine-hydrolysing), EC 6.3.5.4
   L-Aspartate + ATP + L-Glutamine + H2O => AMP + L-Asparagine + L-Glutamate + H+ + Diphosphate  (cytosol)
   Genes: WP_012859857.1

6. Asparagine synthetase, EC 6.3.1.1
   L-Aspartate + ATP + Ammonium => AMP + L-Asparagine + H+ + Diphosphate  (cytosol)
   Genes: WP_012861043.1

Genes: WP_012861256.1, WP_012862175.1, WP_012859600.1, WP_012861686.1, WP_012859857.1, WP_012861043.1, WP_012862799.1, WP_012862843.1, WP_012859869.1